Pentose phosphate pathway in Absidia glauca

Class: Carbohydrate degradation. Proteins placed by automatic annotation (unreviewed entries).

Sub-pathway: D-ribose 5-phosphate from D-ribulose 5-phosphate (non-oxidative stage)
Step 1 of 1: ribose-5-phosphate isomerase (EC 5.3.1.6). Genes: ABSGL_01276.1 scaffold 1223 (A0A163IXI6), ABSGL_14039.1 scaffold 14385 (A0A163K5J8)
  aldehydo-D-ribose 5-phosphate = D-ribulose 5-phosphate [RHEA:14657]

Sub-pathway: D-glyceraldehyde 3-phosphate and beta-D-fructose 6-phosphate from D-ribose 5-phosphate and D-xylulose 5-phosphate (non-oxidative stage)
Step 2 of 3: transaldolase (EC 2.2.1.2). Genes: ABSGL_02850.1 scaffold 4007 (A0A163LWE7), ABSGL_09439.1 scaffold 11253 (A0A168Q5L7)
  D-sedoheptulose 7-phosphate + D-glyceraldehyde 3-phosphate = D-erythrose 4-phosphate + beta-D-fructose 6-phosphate [RHEA:17053]

Sub-pathway: D-ribulose 5-phosphate from D-glucose 6-phosphate (oxidative stage)
Step 1 of 3: glucose-6-phosphate dehydrogenase (NADP(+)) (EC 1.1.1.49); glucose-6-phosphate dehydrogenase [NAD(P)(+)] (EC 1.1.1.363). Genes: ABSGL_11045.1 scaffold 12129 (A0A163JWR3), ABSGL_15279.1 scaffold 16333 (A0A163KNM9), ABSGL_08683.1 scaffold 10421 (A0A168PRW9)
  D-glucose 6-phosphate + NADP(+) = 6-phospho-D-glucono-1,5-lactone + NADPH + H(+) [RHEA:15841]
Step 2 of 3: 6-phosphogluconolactonase (EC 3.1.1.31). Genes: ABSGL_06100.1 scaffold 7701 (A0A163JMG2)
  6-phospho-D-glucono-1,5-lactone + H2O = 6-phospho-D-gluconate + H(+) [RHEA:12556]
Step 3 of 3: phosphogluconate dehydrogenase (NADP(+)-dependent, decarboxylating) (EC 1.1.1.44). Genes: ABSGL_03726.1 scaffold 4609 (A0A163KT95), ABSGL_07981.1 scaffold 9429 (A0A168PDU6), ABSGL_15064.1 scaffold 15162 (A0A168T307)
  6-phospho-D-gluconate + NADP(+) = D-ribulose 5-phosphate + CO2 + NADPH [RHEA:10116]

Sub-pathway: D-xylulose 5-phosphate from D-ribulose 5-phosphate (non-oxidative stage)
Step 1 of 1: ribulose-phosphate 3-epimerase (EC 5.1.3.1). Genes: ABSGL_07452.1 scaffold 8890 (A0A163JT20), ABSGL_15427.1 scaffold 16614 (A0A163KC10)
  D-ribulose 5-phosphate = D-xylulose 5-phosphate [RHEA:13677]
